A KEGG organism pathway
Organism: Actinomyces gaoshouyii (Prokaryotes > Bacteria > Actinomycetota > Actinomyces)
The steps and any description are KEGG's general ones. This genome's genes are matched to them by orthology.

Reaction sequence 1
1. beta-D-Glucose 6-phosphate => D-Glucono-1,5-lactone 6-phosphate. beta-D-Glucose 6-phosphate + NADP+ <=> D-Glucono-1,5-lactone 6-phosphate + NADPH + H+ (R02736, EC 1.1.1.363, 1.1.1.49). Catalysed by glucose-6-phosphate 1-dehydrogenase: B6G06_04575. Alternatively: beta-D-Glucose 6-phosphate + NAD+ <=> D-Glucono-1,5-lactone 6-phosphate + NADH + H+ (R10907, EC 1.1.1.363). Catalysed by glucose-6-phosphate 1-dehydrogenase: B6G06_04575.
2. D-Glucono-1,5-lactone 6-phosphate => 6-Phospho-D-gluconate. D-Glucono-1,5-lactone 6-phosphate + H2O <=> 6-Phospho-D-gluconate (R02035, EC 3.1.1.31). Catalysed by 6-phosphogluconolactonase: B6G06_04585.
3. 6-Phospho-D-gluconate => D-Ribulose 5-phosphate. 6-Phospho-D-gluconate + NADP+ <=> D-Ribulose 5-phosphate + CO2 + NADPH + H+ (R01528, EC 1.1.1.44). Catalysed by 6-phosphogluconate dehydrogenase: B6G06_04570. Alternatively: 6-Phospho-D-gluconate + NAD+ <=> D-Ribulose 5-phosphate + CO2 + NADH + H+ (R10221, EC 1.1.1.343). Catalysed by 6-phosphogluconate dehydrogenase: B6G06_04570.
4. D-Ribulose 5-phosphate <=> D-Xylulose 5-phosphate (R01529, EC 5.1.3.1). Catalysed by ribulose-phosphate 3-epimerase: B6G06_04385.
5. From the product of step 3: D-Ribulose 5-phosphate <=> D-Ribose 5-phosphate. D-Ribose 5-phosphate <=> D-Ribulose 5-phosphate (R01056, EC 5.3.1.6). Catalysed by ribose 5-phosphate isomerase B: B6G06_01695, B6G06_02240.
6. D-Ribose 5-phosphate + D-Xylulose 5-phosphate <=> Sedoheptulose 7-phosphate + D-Glyceraldehyde 3-phosphate. Sedoheptulose 7-phosphate + D-Glyceraldehyde 3-phosphate <=> D-Ribose 5-phosphate + D-Xylulose 5-phosphate (R01641, EC 2.2.1.1). Catalysed by transketolase: B6G06_01690.
7. Sedoheptulose 7-phosphate + D-Glyceraldehyde 3-phosphate <=> D-Erythrose 4-phosphate + D-Fructose 6-phosphate (R08575, EC 2.2.1.2). Catalysed by transaldolase: B6G06_06860.
8. D-Erythrose 4-phosphate + D-Xylulose 5-phosphate <=> D-Fructose 6-phosphate + D-Glyceraldehyde 3-phosphate. D-Fructose 6-phosphate + D-Glyceraldehyde 3-phosphate <=> D-Erythrose 4-phosphate + D-Xylulose 5-phosphate (R01067, EC 2.2.1.1). Catalysed by transketolase: B6G06_01690.
9. D-Fructose 6-phosphate <=> alpha-D-Glucose 6-phosphate. alpha-D-Glucose 6-phosphate <=> D-Fructose 6-phosphate (R13199, EC 5.3.1.9). Catalysed by glucose-6-phosphate isomerase: B6G06_04655.
10. alpha-D-Glucose 6-phosphate <=> beta-D-Glucose 6-phosphate (R02739, EC 5.3.1.9). Catalysed by glucose-6-phosphate isomerase: B6G06_04655.

Reaction sequence 2 (genes listed for only part of it)
1. D-Ribulose 5-phosphate + Formaldehyde <=> D-arabino-Hex-3-ulose 6-phosphate. Reaction R05338. No gene is listed for this step.
2. D-arabino-Hex-3-ulose 6-phosphate <=> D-Fructose 6-phosphate. Reaction R05339. No gene is listed for this step.
3. D-Fructose 6-phosphate => D-Fructose 1,6-bisphosphate. ATP + D-Fructose 6-phosphate <=> ADP + D-Fructose 1,6-bisphosphate (R00756, EC 2.7.1.11). Catalysed by 6-phosphofructokinase 1: B6G06_02160.
4. D-Fructose 1,6-bisphosphate <=> D-Glyceraldehyde 3-phosphate. D-Fructose 1,6-bisphosphate <=> Glycerone phosphate + D-Glyceraldehyde 3-phosphate (R01068, EC 4.1.2.13). Catalysed by fructose-bisphosphate aldolase, class II: B6G06_08460.

Further reactions
D-Ribose 5-phosphate <=> 5-Phospho-alpha-D-ribose 1-diphosphate. ATP + D-Ribose 5-phosphate <=> AMP + 5-Phospho-alpha-D-ribose 1-diphosphate (R01049, EC 2.7.6.1). Catalysed by ribose-phosphate pyrophosphokinase: B6G06_01155.
2-Dehydro-3-deoxy-D-gluconate => 2-Dehydro-3-deoxy-6-phospho-D-gluconate. ATP + 2-Dehydro-3-deoxy-D-gluconate <=> ADP + 2-Dehydro-3-deoxy-6-phospho-D-gluconate (R01541, EC 2.7.1.45). Catalysed by 2-dehydro-3-deoxygluconokinase: B6G06_01800.
D-Fructose 6-phosphate <=> D-Fructose 1,6-bisphosphate. Diphosphate + D-Fructose 6-phosphate <=> Orthophosphate + D-Fructose 1,6-bisphosphate (R00764, EC 2.7.1.90). Catalysed by diphosphate-dependent phosphofructokinase: B6G06_05175.
alpha-D-Glucose 6-phosphate <=> beta-D-Fructose 6-phosphate (R02740, EC 5.3.1.9). Catalysed by glucose-6-phosphate isomerase: B6G06_04655.
D-Ribose <=> D-Ribose 5-phosphate. ATP + D-Ribose <=> ADP + D-Ribose 5-phosphate (R01051, EC 2.7.1.15). Catalysed by ribokinase: B6G06_00505.
alpha-D-Ribose 1-phosphate <=> D-Ribose 5-phosphate (R01057, EC 5.4.2.2). Catalysed by phosphoglucomutase: B6G06_00175.
Deoxyribose <=> 2-Deoxy-D-ribose 5-phosphate. 2-Deoxy-D-ribose 5-phosphate + ADP <=> Deoxyribose + ATP (R02750, EC 2.7.1.15). Catalysed by ribokinase: B6G06_00505.

The pathway described above: Pentose phosphate pathway - Actinomyces gaoshouyii
KEGG pathway actp00030
Class: Metabolism > Carbohydrate metabolism

The pentose phosphate pathway is a process of glucose turnover that produces NADPH as reducing equivalents and pentoses as essential parts of nucleotides. There are two different phases in the pathway. One is irreversible oxidative phase in which glucose-6P is converted to ribulose-5P by oxidative decarboxylation, and NADPH is generated. The other is reversible non-oxidative phase in which phosphorylated sugars are interconverted to generate xylulose-5P, ribulose-5P, and ribose-5P. Phosphoribosyl pyrophosphate (PRPP) formed from ribose-5P is an activated compound used in the biosynthesis of histidine and purine/pyrimidine nucleotides. This pathway map also shows the Entner-Doudoroff pathway where 6-P-gluconate is dehydrated and then cleaved into pyruvate and glyceraldehyde-3P.

Modules complete in this genome
Pentose phosphate pathway (Pentose phosphate cycle) (M00004)
PRPP biosynthesis, ribose-5P => PRPP (M00005)
Pentose phosphate pathway, oxidative phase, glucose-6P => ribulose-5P (M00006)
Pentose phosphate pathway, non-oxidative phase, fructose-6P => ribose-5P (M00007)
